Polyamine metabolism > polyamine conjugation
Brassica oleracea, MapMan bin assignment (PLAZA 5.0)

Identifier: 8.4
Parent bin: Polyamine metabolism
Child terms with annotated genes: Polyamine metabolism > polyamine conjugation > spermidine disinapoyl transferase (11); Polyamine metabolism > polyamine conjugation > spermidine hydroxycinnamoyl transferase (2); Polyamine metabolism > polyamine conjugation > polyamine N-acetyltransferase (NATA) (1)

Polyamine metabolism > polyamine conjugation > spermidine disinapoyl transferase (11):
BolC3t21222H BolC3t21223H BolC3t21228H BolC4t27317H BolC7t46181H BolC7t46186H BolC7t46189H BolC7t46192H BolC8t48155H BolC8t51557H BolC9t59667H

Polyamine metabolism > polyamine conjugation > spermidine hydroxycinnamoyl transferase (2):
BolC3t18208H, BolC9t54346H

Polyamine metabolism > polyamine conjugation > polyamine N-acetyltransferase (NATA) (1):
- BolC3t14973H
